Glutathione metabolism in Medicago truncatula

Class: Sulfur metabolism. Proteins placed by automatic annotation (unreviewed entries).

Member: gamma-glutamyltransferase (EC 2.3.2.2); glutathione gamma-glutamate hydrolase (EC 3.4.19.13). Genes: MTR_3g466000 (A0A072UXY0)
  an N-terminal (5-L-glutamyl)-[peptide] + an alpha-amino acid = 5-L-glutamyl amino acid + an N-terminal L-alpha-aminoacyl-[peptide] [RHEA:23904]
  an S-substituted glutathione + H2O = an S-substituted L-cysteinylglycine + L-glutamate [RHEA:59468]
  glutathione + H2O = L-cysteinylglycine + L-glutamate [RHEA:28807]
Member: glutathione gamma-glutamate hydrolase (EC 3.4.19.13); gamma-glutamyltransferase (EC 2.3.2.2). Genes: MTR_3g087950 (G7J4F1), MTR_6g090280 (G7KHZ7)
  glutathione + H2O = L-cysteinylglycine + L-glutamate [RHEA:28807]
  an N-terminal (5-L-glutamyl)-[peptide] + an alpha-amino acid = 5-L-glutamyl amino acid + an N-terminal L-alpha-aminoacyl-[peptide] [RHEA:23904]
  an S-substituted glutathione + H2O = an S-substituted L-cysteinylglycine + L-glutamate [RHEA:59468]
